Organism: Janthinobacterium violaceinigrum. Proteins placed by automatic annotation (unreviewed entries).

Sub-pathway: heme O from protoheme
Step 1 of 1: heme o synthase (EC 2.5.1.141). Genes: ctaB (GCN75_18945, A0A6I1I4G5)
  heme b + (2E,6E)-farnesyl diphosphate + H2O = Fe(II)-heme o + diphosphate [RHEA:28070]

Pathway: heme O biosynthesis (porphyrin-containing compound metabolism) in Janthinobacterium violaceinigrum.
